Pathway: Peroxisome - Pseudanabaena sp. ABRG5-3
KEGG pathway pser04146
Organism: Pseudanabaena sp. ABRG5-3 (Prokaryotes > Bacteria > Cyanobacteriota > Pseudanabaena)
Genes are placed on KEGG's reference pathway by orthology. The organism may not use every step.
Class: Cellular Processes > Transport and catabolism

Genes:
* ABRG53_0190: AMP-dependent synthetase and ligase [K01897; EC 6.2.1.3]
* ABRG53_f053: isocitrate dehydrogenase, NADP-dependent [K00031; EC 1.1.1.42]
* sodC (ABRG53_0028): superoxide_dismutase_copper/zinc_binding_protein [K04565; EC 1.15.1.1]
* sodB (ABRG53_0034): superoxide dismutase [K04564; EC 1.15.1.1]
